Organism: Oceanobacillus chungangensis. Proteins placed by automatic annotation (unreviewed entries).

Sub-pathway: S-adenosylmethioninamine from S-adenosyl-L-methionine
Step 1 of 1: adenosylmethionine decarboxylase (EC 4.1.1.50). Genes: speH (CWR45_12760, A0A3D8PPY4)
  S-adenosyl-L-methionine + H(+) = S-adenosyl 3-(methylsulfanyl)propylamine + CO2 [RHEA:15981]

Pathway: S-adenosylmethioninamine biosynthesis (amine and polyamine biosynthesis) in Oceanobacillus chungangensis.
